Citric Acid Cycle in Legionella hackeliae ATCC 35250
Subsystem of EMBL GEMs Legionella hackeliae ATCC 35250, a genome-scale metabolic model of Legionella hackeliae ATCC 35250. It holds 11 reactions and 16 genes.
The model file names no subsystems; reactions are grouped by the subsystem or pathway that their identifiers have in BiGG, VMH, KEGG or MetaCyc, so a group may be only a fragment of its pathway.

1. Oxoglutarate dehydrogenase (dihydrolipoamide S-succinyltransferase), EC 2.3.1.61
   Coenzyme A + S Succinyldihydrolipoamide -> Succinyl-CoA + Dihydrolipoamide  (cytosol)
   Genes: WP_045107030.1

2. Succinyl-CoA synthetase (ADP-forming), EC 6.2.1.5
   ATP + Coenzyme A + Succinate <-> ADP + Phosphate + Succinyl-CoA  (cytosol)
   Genes: WP_045107028.1 and WP_045107029.1

3. Fumarase, EC 4.2.1.2
   Fumarate + H2O <-> L-Malate  (cytosol)
   Genes: WP_045106716.1 or WP_045107255.1

4. Malate dehydrogenase, EC 1.1.1.37
   L-Malate + Nicotinamide adenine dinucleotide <-> H+ + Nicotinamide adenine dinucleotide - reduced + Oxaloacetate  (cytosol)
   Genes: WP_082060265.1

5. Citrate synthase, EC 2.3.3.3
   Acetyl-CoA + H2O + Oxaloacetate -> Citrate + Coenzyme A + H+  (cytosol)
   Genes: WP_045106205.1

6. Aconitase, EC 4.2.1.3
   Citrate <-> Isocitrate  (cytosol)
   Genes: WP_045105871.1

7. Aconitase (half-reaction B, Isocitrate hydro-lyase), EC 4.2.1.3
   Cis-Aconitate + H2O <-> Isocitrate  (cytosol)
   Genes: WP_045105871.1

8. Isocitrate dehydrogenase (NADP), EC 1.1.1.42
   Isocitrate + Nicotinamide adenine dinucleotide phosphate <-> 2-Oxoglutarate + CO2 + Nicotinamide adenine dinucleotide phosphate - reduced  (cytosol)
   Genes: WP_045105696.1

9. 2-Oxogluterate dehydrogenase, EC 2.3.1.61
   2-Oxoglutarate + Coenzyme A + Nicotinamide adenine dinucleotide -> CO2 + Nicotinamide adenine dinucleotide - reduced + Succinyl-CoA  (cytosol)
   Genes: (WP_045104770.1 and WP_045107030.1 and WP_045107031.1) or (WP_045106215.1 and WP_045107030.1 and WP_045107031.1)

10. Aconitase (half-reaction A, Citrate hydro-lyase), EC 4.2.1.3
   Citrate <-> Cis-Aconitate + H2O  (cytosol)
   Genes: WP_045105871.1

11. Succinate dehydrogenase, EC 1.3.5.1
   Flavin adenine dinucleotide reduced + Fumarate -> Flavin adenine dinucleotide oxidized + Succinate  (cytosol)
   Genes: WP_045107032.1 and WP_045107033.1 and WP_045107034.1 and WP_045107035.1